Organism: Quercus lobata
Source: MapMan bin assignment (PLAZA 5.0)

Genes assigned to this bin (3):
- LOC115953292 (RNI-like superfamily protein)
- LOC115980121 (F-box family protein)
- QL01p025894

MapMan bin: Protein homeostasis > ubiquitin-proteasome system > ubiquitin-fold protein conjugation > Cullin-based ubiquitylation complexes > SKP1-CUL1-FBX (SCF) E3 ubiquitin ligase complexes > F-BOX substrate adaptor activities > substrate adaptor (RAE-like)
Identifier: 19.2.2.8.1.4.4
Parent bin: Protein homeostasis > ubiquitin-proteasome system > ubiquitin-fold protein conjugation > Cullin-based ubiquitylation complexes > SKP1-CUL1-FBX (SCF) E3 ubiquitin ligase complexes > F-BOX substrate adaptor activities
